Organism: Candidatus Carsonella ruddii DC, genome GCF_000441575.1 (Gammaproteobacteria); 1 of 4 orthologous groups of one pathway present.

- GlyA, Glycine/serine hydroxymethyltransferase (COG0112; EC 2.1.2.1): CRDC_RS00160 (WP_020915748.1, 401 aa)
  (6R)-5,10-methylene-5,6,7,8-tetrahydrofolate + glycine + H2O = (6S)-5,6,7,8-tetrahydrofolate + L-serine
Not found in this genome: SerA (COG0111), SerC (COG1932), SerB (COG0560)

Pathway or system: Serine biosynthesis.
